MapMan bin: Cytoskeleton organisation > microfilament network > actin polymerisation > actin capping protein heterodimer > component beta
Species: Salvia bowleyana
Database: MapMan bin assignment (PLAZA 5.0)
Identifier: 20.2.2.7.2
Parent bin: Cytoskeleton organisation > microfilament network > actin polymerisation > actin capping protein heterodimer

Genes assigned to this bin (1):
- SalBow7G1408
